Glutamate biosynthesis IV

Organism: Prunus avium
Source: Plant Reactome R-PAV-1119535; GO: L-glutamate biosynthetic process (GO:0097054)

Inferred computationally, by protein orthology, from the curated rice pathway; names of forms and residue numbers follow that pathway's proteins.

Part of: Amino acid biosynthesis

Steps:

1. glutamate synthesis (NADH dependent) plastidic
Reaction: NADH + H+ + L-Gln + 2OG → NAD+ + 2 L-Glu
Compartment: plastid stroma
Catalysed by: GLT1, glutamate synthase (NADH) activity (EC 1.4.1.14)
Where:
  L-Gln = L-glutamine zwitterion
  2OG = 2-oxoglutarate(2-)
  L-Glu = L-glutamate(1-)
Follows, from another pathway: Formation of L-Gln from L-Glu in cytosol (in Glutamine biosynthesis I)

Participating genes (1): GLT1